# Predicted complex CRTC2-CRTC3-EPN2-NUMBL and others
Organism: Homo sapiens
Complex Portal accession: CPX-21005

Components:
EPN2 (Epsin-2, UniProt O95208)
CRTC2 (CREB-regulated transcription coactivator 2, UniProt Q53ET0)
CRTC3 (CREB-regulated transcription coactivator 3, UniProt Q6UUV7)
PKP2 (Plakophilin-2, UniProt Q99959)
NUMBL (Numb-like protein, UniProt Q9Y6R0)

hu.MAP: huMAP3_01452.1
Evidence: machine learning method evidence used in automatic assertion (ECO:0008004)